MapMan bin: External stimuli response > pathogen > effector-triggered immunity (ETI) network > EDS1-PAD4/SAG101 signalling heterodimers > component SAG101
Species: Malus domestica
Database: MapMan bin assignment (PLAZA 5.0)
Identifier: 26.9.2.4.3
Parent bin: External stimuli response > pathogen > effector-triggered immunity (ETI) network > EDS1-PAD4/SAG101 signalling heterodimers

Genes assigned to this bin (8):
MD17G1039600, MD17G1039700, MD09G1038500, MD09G1039700, MD09G1039800, MD17G1039800, MD09G1038700, MD09G1039000
